Selenocysteinyl-tRNA(Sec) biosynthesis in Novosphingobium flavum

Class: Aminoacyl-tRNA biosynthesis. Proteins placed by automatic annotation (unreviewed entries).

Sub-pathway: L-seryl-tRNA(Sec) from L-serine and tRNA(Sec)
Step 1 of 1: serine--tRNA ligase (EC 6.1.1.11). Genes: serS (H7F51_17095, A0A7X1FUT0)
  tRNA(Ser) + L-serine + ATP = L-seryl-tRNA(Ser) + AMP + diphosphate + H(+) [RHEA:12292]
  tRNA(Sec) + L-serine + ATP = L-seryl-tRNA(Sec) + AMP + diphosphate + H(+) [RHEA:42580]

Sub-pathway: selenocysteinyl-tRNA(Sec) from L-seryl-tRNA(Sec) (bacterial route)
Step 1 of 1: L-seryl-tRNA(Sec) selenium transferase (EC 2.9.1.1). Genes: selA (H7F51_18325, A0A7X1FV90)
  L-seryl-tRNA(Sec) + selenophosphate + H(+) = L-selenocysteinyl-tRNA(Sec) + phosphate [RHEA:22728]
